O-Antigen repeat unit biosynthesis - Ezakiella coagulans
KEGG pathway ecou00542
Organism: Ezakiella coagulans (Prokaryotes > Bacteria > other Bacillota > Ezakiella)
Projected from a reference pathway through KEGG orthologs, so not all of it need apply to this organism.
Class: Metabolism > Glycan biosynthesis and metabolism

[Genes]
M1R54_02345: undecaprenyl/decaprenyl-phosphate alpha-N-acetylglucosaminyl 1-phosphate transferase [K02851; EC 2.7.8.33, 2.7.8.35]
